Organism: Solanum tuberosum
Source: MapMan bin assignment (PLAZA 5.0)

Genes assigned to this bin (3):
- LOC102586748 (lysophospholipid acyltransferase 1-like)
- LOC102606352 (lysophospholipid acyltransferase 1-like)
- PGSC0003DMG400004256

MapMan bin: Lipid metabolism > glycerolipid biosynthesis > phosphatidylcholine > acyl-CoA:lysophosphatidylcholine acyltransferase
Identifier: 5.2.5.6
Parent bin: Lipid metabolism > glycerolipid biosynthesis > phosphatidylcholine
